Siroheme biosynthesis in Vibrio caribbeanicus ATCC BAA-2122

Class: Porphyrin-containing compound metabolism. Proteins placed by automatic annotation (unreviewed entries).

Sub-pathway: sirohydrochlorin from precorrin-2
Step 1 of 1: precorrin-2 dehydrogenase (EC 1.3.1.76). Genes: VIBC2010_10062 (E3BFE7)
  precorrin-2 + NAD(+) = sirohydrochlorin + NADH + 2 H(+) [RHEA:15613]

Not placed at a step:
Other members. Genes: VIBC2010_19190 (E3BP01)
